Myo-inositol degradation into D-glucuronate in Harpegnathos saltator

Class: Polyol metabolism. Proteins placed by automatic annotation (unreviewed entries).

Sub-pathway: D-glucuronate from myo-inositol
Step 1 of 1: inositol oxygenase (EC 1.13.99.1). Genes: EAI_16231 (E2BWJ0)
  myo-inositol + O2 = D-glucuronate + H2O + H(+) [RHEA:23696]
